Lipid metabolism > fatty acid synthesis > plastidial Type II fatty acid synthase (ptFAS) system > hydroxyacyl-ACP dehydratase (ptHD)
Ostreococcus lucimarinus, MapMan bin assignment (Mercator4 X4, Ensembl Plants 39)

Identifier: 5.1.5.3
Parent bin: Lipid metabolism > fatty acid synthesis > plastidial Type II fatty acid synthase (ptFAS) system

Genes assigned to this bin (1):
- OSTLU_12372 (predicted protein)
